RNA processing > RNA surveillance > exosome complex > associated co-factor activities
Medicago truncatula, MapMan bin assignment (PLAZA 5.0)

Identifier: 16.4.1.2
Parent bin: RNA processing > RNA surveillance > exosome complex
Child terms with annotated genes: RNA processing > RNA surveillance > exosome complex > associated co-factor activities > exoribonuclease (RRP6L) (3); RNA processing > RNA surveillance > exosome complex > associated co-factor activities > exoribonuclease (Dis3/RRP44) (1); RNA processing > RNA surveillance > exosome complex > associated co-factor activities > Nuclear Exosome Targeting (NEXT) activation complex (5); RNA processing > RNA surveillance > exosome complex > associated co-factor activities > RNA degradation surveillance factor (SOP1) (1); RNA processing > RNA surveillance > exosome complex > associated co-factor activities > poly(A) RNA polymerase (TRF4) (1); RNA processing > RNA surveillance > exosome complex > associated co-factor activities > SUPERKILLER (SKI) regulation complex (4); RNA processing > RNA surveillance > exosome complex > associated co-factor activities > regulatory cofactor (RST1) (1); RNA processing > RNA surveillance > exosome complex > associated co-factor activities > regulatory cofactor (RIPR) (1)

RNA processing > RNA surveillance > exosome complex > associated co-factor activities > exoribonuclease (RRP6L) (3):
Medtr7g086370 Medtr4g048230 Medtr6g027760

RNA processing > RNA surveillance > exosome complex > associated co-factor activities > exoribonuclease (Dis3/RRP44) (1):
Medtr8g073170

RNA processing > RNA surveillance > exosome complex > associated co-factor activities > Nuclear Exosome Targeting (NEXT) activation complex (5):
Medtr1g096170 Medtr5g069360 Medtr6g016990 Medtr7g080730 Medtr8g101340

RNA processing > RNA surveillance > exosome complex > associated co-factor activities > RNA degradation surveillance factor (SOP1) (1):
Medtr1g029710

RNA processing > RNA surveillance > exosome complex > associated co-factor activities > poly(A) RNA polymerase (TRF4) (1):
Medtr2g079330

RNA processing > RNA surveillance > exosome complex > associated co-factor activities > SUPERKILLER (SKI) regulation complex (4):
Medtr3g462290, Medtr4g125710, Medtr5g004660, Medtr8g087950

RNA processing > RNA surveillance > exosome complex > associated co-factor activities > regulatory cofactor (RST1) (1):
Medtr6g005010

RNA processing > RNA surveillance > exosome complex > associated co-factor activities > regulatory cofactor (RIPR) (1):
- Medtr4g079100
